L-isoleucine biosynthesis in Oceanobacillus halophilus

Class: Amino-acid biosynthesis. Proteins placed by automatic annotation (unreviewed entries).

Sub-pathway: L-isoleucine from 2-oxobutanoate
Step 1 of 4: acetolactate synthase (EC 2.2.1.6). Genes: ilvN (D8M06_05240, A0A495A787), ilvB (D8M06_05245, A0A495A7I2)
  2 pyruvate + H(+) = (2S)-2-acetolactate + CO2 [RHEA:25249]
Step 2 of 4: ketol-acid reductoisomerase (NADP(+)) (EC 1.1.1.86); ketol-acid reductoisomerase [NAD(P)(+)] (EC 1.1.1.383). Genes: ilvC (D8M06_05235, A0A495A8G4)
  (2R)-2,3-dihydroxy-3-methylbutanoate + NADP(+) = (2S)-2-acetolactate + NADPH + H(+) [RHEA:22068]
  (2R,3R)-2,3-dihydroxy-3-methylpentanoate + NADP(+) = (S)-2-ethyl-2-hydroxy-3-oxobutanoate + NADPH + H(+) [RHEA:13493]
Step 3 of 4: dihydroxy-acid dehydratase (EC 4.2.1.9). Genes: ilvD (D8M06_16645, A0A494ZVY6), ilvD (D8M06_05250, A0A495A7T0)
  (2R)-2,3-dihydroxy-3-methylbutanoate = 3-methyl-2-oxobutanoate + H2O [RHEA:24809]
  (2R,3R)-2,3-dihydroxy-3-methylpentanoate = (S)-3-methyl-2-oxopentanoate + H2O [RHEA:27694]
Step 4 of 4: branched-chain-amino-acid transaminase (EC 2.6.1.42). Genes: D8M06_05265 (A0A495A785)
  L-leucine + 2-oxoglutarate = 4-methyl-2-oxopentanoate + L-glutamate [RHEA:18321]
  L-valine + 2-oxoglutarate = 3-methyl-2-oxobutanoate + L-glutamate [RHEA:24813]
  L-isoleucine + 2-oxoglutarate = (S)-3-methyl-2-oxopentanoate + L-glutamate [RHEA:24801]
